Organism: Mus musculus (translated from human by orthology)
Evidence: text mining, prediction, high-throughput screens or automatic expansion of pathway diagrams; not curated as such by hand

Text-mined or predicted regulation:
Cebpb (CCAAT/enhancer-binding protein beta) induces transcription of [this gene product] [ExTRI; PMID 21455770, 7513199]
Pitx2 (Pituitary homeobox 2) induces transcription of [this gene product] [ExTRI; PMID 14607274, 20622168]
Atf4 (Cyclic AMP-dependent transcription factor ATF-4) induces transcription of [this gene product] [ExTRI; PMID 17347301]
Cebpd (CCAAT/enhancer-binding protein delta) induces transcription of [this gene product] [ExTRI; PMID 22585560]
Dlx4 (Homeobox protein DLX-4) induces transcription of [this gene product] [ExTRI; PMID 10421838]
Elf3 (ETS-related transcription factor Elf-3) induces transcription of [this gene product] [ExTRI; PMID 11509675]
Hif1a (Hypoxia-inducible factor 1-alpha) induces transcription of [this gene product] [ExTRI; PMID 22787137]
Hr induces transcription of [this gene product] [ExTRI; PMID 19001083]
Hsf1 (Heat shock factor protein 1) induces transcription of [this gene product] [ExTRI; PMID 21455770]
Klf1 induces transcription of [this gene product] [ExTRI; PMID 17442339]
Nfil3 (Nuclear factor interleukin-3-regulated protein) induces transcription of [this gene product] [ExTRI; PMID 23283977]
Otx2 induces transcription of [this gene product] [ExTRI; PMID 21047732]
Sp1 induces transcription of [this gene product] [ExTRI; PMID 15486317]
Tbpl1 (TATA box-binding protein-like 1) induces transcription of [this gene product] [ExTRI; PMID 9710594]
Tbx2 (T-box transcription factor TBX2) induces transcription of [this gene product] [ExTRI; PMID 9710594]
Tcf3 induces transcription of [this gene product] [ExTRI; PMID 11509675]
Vezf1 induces transcription of [this gene product] [ExTRI; PMID 20062523]
Zbtb12 induces transcription of [this gene product] [ExTRI; PMID 10421838]
Znf148 (Zinc finger protein 148) induces transcription of [this gene product] [ExTRI; PMID 19723625]
Transcription factors without a cited paper, each regulates transcription of [this gene product]: Ctcf, Egr1 [PAZAR, DoRothEA confidence D]; Nfkb2 [ReMap, DoRothEA confidence D]

Target: Spmap2
Identifier: Q9JMB1
Protein name: Sperm microtubule associated protein 2